Lipoprotein biosynthesis (diacylglyceryl transfer) in Bacteroides ovatus

Class: Protein modification. Proteins placed by automatic annotation (unreviewed entries).

Member: phosphatidylglycerol--prolipoprotein diacylglyceryl transferase (EC 2.5.1.145). Genes: lgt (F3D66_14665, A0A5M5ECK9)
  L-cysteinyl-[prolipoprotein] + a 1,2-diacyl-sn-glycero-3-phospho-(1'-sn-glycerol) = an S-1,2-diacyl-sn-glyceryl-L-cysteinyl-[prolipoprotein] + sn-glycerol 1-phosphate + H(+) [RHEA:56712]
